MapMan bin: Nucleotide metabolism > purines > salvage pathway > adenine phosphoribosyltransferase (APT)
Species: Cucumis sativus
Database: MapMan bin assignment (MapMan store resource 536)
Identifier: 6.1.3.1
Parent bin: Nucleotide metabolism > purines > salvage pathway

Genes assigned to this bin (4):
csav3_2g026200, csav3_2g032170, csav3_3g002990, csav3_5g004020
